(R)-pantothenate biosynthesis in Pseudocercospora fuligena

Class: Cofactor biosynthesis. Proteins placed by automatic annotation (unreviewed entries).

Sub-pathway: (R)-pantoate from 3-methyl-2-oxobutanoate
Step 1 of 2: 3-methyl-2-oxobutanoate hydroxymethyltransferase (EC 2.1.2.11). Genes: HII31_13472 (A0A8H6R7F9)
  (6R)-5,10-methylene-5,6,7,8-tetrahydrofolate + 3-methyl-2-oxobutanoate + H2O = 2-dehydropantoate + (6S)-5,6,7,8-tetrahydrofolate [RHEA:11824]

Sub-pathway: (R)-pantothenate from (R)-pantoate and beta-alanine
Step 1 of 1: pantoate--beta-alanine ligase (AMP-forming) (EC 6.3.2.1). Genes: HII31_05365 (A0A8H6RLM8)
  (R)-pantoate + beta-alanine + ATP = (R)-pantothenate + AMP + diphosphate + H(+) [RHEA:10912]
